IMP biosynthesis via de novo pathway in Primorskyibacter flagellatus

Class: Purine metabolism. Proteins placed by automatic annotation (unreviewed entries).

Sub-pathway: IMP from 5-formamido-1-(5-phospho-D-ribosyl)imidazole-4-carboxamide
Step 1 of 1: IMP cyclohydrolase (EC 3.5.4.10); phosphoribosylaminoimidazolecarboxamide formyltransferase (EC 2.1.2.3). Genes: purH (SAMN06295998_103189, A0A1W2APM6)
  IMP + H2O = 5-formamido-1-(5-phospho-D-ribosyl)imidazole-4-carboxamide [RHEA:18445]
  (6R)-10-formyltetrahydrofolate + 5-amino-1-(5-phospho-beta-D-ribosyl)imidazole-4-carboxamide = 5-formamido-1-(5-phospho-D-ribosyl)imidazole-4-carboxamide + (6S)-5,6,7,8-tetrahydrofolate [RHEA:22192]

Sub-pathway: N(1)-(5-phospho-D-ribosyl)glycinamide from 5-phospho-alpha-D-ribose 1-diphosphate
Step 1 of 2: amidophosphoribosyltransferase (EC 2.4.2.14). Genes: purF (SAMN06295998_10430, A0A1W2BHP1)
  5-phospho-beta-D-ribosylamine + L-glutamate + diphosphate = 5-phospho-alpha-D-ribose 1-diphosphate + L-glutamine + H2O [RHEA:14905]
Step 2 of 2: phosphoribosylamine--glycine ligase (EC 6.3.4.13). Genes: purD (SAMN06295998_1281, A0A1W2EFA1)
  5-phospho-beta-D-ribosylamine + glycine + ATP = N(1)-(5-phospho-beta-D-ribosyl)glycinamide + ADP + phosphate + H(+) [RHEA:17453]

Sub-pathway: N(2)-formyl-N(1)-(5-phospho-D-ribosyl)glycinamide from N(1)-(5-phospho-D-ribosyl)glycinamide (10-formyl THF route)
Step 1 of 1: phosphoribosylglycinamide formyltransferase 1 (EC 2.1.2.2). Genes: SAMN06295998_101515 (A0A1W1ZEX8)
  N(1)-(5-phospho-beta-D-ribosyl)glycinamide + (6R)-10-formyltetrahydrofolate = N(2)-formyl-N(1)-(5-phospho-beta-D-ribosyl)glycinamide + (6S)-5,6,7,8-tetrahydrofolate + H(+) [RHEA:15053]

Sub-pathway: 5-amino-1-(5-phospho-D-ribosyl)imidazole from N(2)-formyl-N(1)-(5-phospho-D-ribosyl)glycinamide
Step 1 of 2: phosphoribosylformylglycinamidine synthase (EC 6.3.5.3). Genes: purL (SAMN06295998_101403, A0A1W1ZAM7), purS (SAMN06295998_101506, A0A1W1ZFA4)
  N(2)-formyl-N(1)-(5-phospho-beta-D-ribosyl)glycinamide + L-glutamine + ATP + H2O = 2-formamido-N(1)-(5-O-phospho-beta-D-ribosyl)acetamidine + L-glutamate + ADP + phosphate + H(+) [RHEA:17129]
Step 1 of 2: phosphoribosylformylglycinamidine synthase (EC 6.3.5.3); glutaminase (EC 3.5.1.2). Genes: purQ (SAMN06295998_101505, A0A1W1ZF91)
  N(2)-formyl-N(1)-(5-phospho-beta-D-ribosyl)glycinamide + L-glutamine + ATP + H2O = 2-formamido-N(1)-(5-O-phospho-beta-D-ribosyl)acetamidine + L-glutamate + ADP + phosphate + H(+) [RHEA:17129]
  L-glutamine + H2O = L-glutamate + NH4(+) [RHEA:15889]
Step 2 of 2: phosphoribosylformylglycinamidine cyclo-ligase (EC 6.3.3.1). Genes: purM (SAMN06295998_101516, A0A1W1ZEZ1)
  2-formamido-N(1)-(5-O-phospho-beta-D-ribosyl)acetamidine + ATP = 5-amino-1-(5-phospho-beta-D-ribosyl)imidazole + ADP + phosphate + H(+) [RHEA:23032]

Sub-pathway: 5-amino-1-(5-phospho-D-ribosyl)imidazole-4-carboxylate from 5-amino-1-(5-phospho-D-ribosyl)imidazole (N5-CAIR route)
Step 1 of 2: 5-(carboxyamino)imidazole ribonucleotide synthase (EC 6.3.4.18). Genes: purK (SAMN06295998_103280, A0A1W2ATV2)
  5-amino-1-(5-phospho-beta-D-ribosyl)imidazole + hydrogencarbonate + ATP = 5-carboxyamino-1-(5-phospho-D-ribosyl)imidazole + ADP + phosphate + 2 H(+) [RHEA:19317]
Step 2 of 2: 5-(carboxyamino)imidazole ribonucleotide mutase (EC 5.4.99.18). Genes: purE (SAMN06295998_103281, A0A1W2ATV8)
  5-carboxyamino-1-(5-phospho-D-ribosyl)imidazole + H(+) = 5-amino-1-(5-phospho-D-ribosyl)imidazole-4-carboxylate [RHEA:13193]

Sub-pathway: 5-amino-1-(5-phospho-D-ribosyl)imidazole-4-carboxamide from 5-amino-1-(5-phospho-D-ribosyl)imidazole-4-carboxylate
Step 1 of 2: phosphoribosylaminoimidazolesuccinocarboxamide synthase (EC 6.3.2.6). Genes: purC (SAMN06295998_101507, A0A1W1ZEQ7)
  5-amino-1-(5-phospho-D-ribosyl)imidazole-4-carboxylate + L-aspartate + ATP = (2S)-2-[5-amino-1-(5-phospho-beta-D-ribosyl)imidazole-4-carboxamido]succinate + ADP + phosphate + 2 H(+) [RHEA:22628]
Step 2 of 2: adenylosuccinate lyase (EC 4.3.2.2). Genes: SAMN06295998_101150 (A0A1W1Z1Q5)
  N(6)-(1,2-dicarboxyethyl)-AMP = fumarate + AMP [RHEA:16853]
  (2S)-2-[5-amino-1-(5-phospho-beta-D-ribosyl)imidazole-4-carboxamido]succinate = 5-amino-1-(5-phospho-beta-D-ribosyl)imidazole-4-carboxamide + fumarate [RHEA:23920]
